A KEGG organism pathway
Organism: Arachnia rubra (Prokaryotes > Bacteria > Actinomycetota > Arachnia)
Genes are placed on KEGG's reference pathway by orthology. The organism may not use every step.

Reactions
* 5-Oxopentanoate <=> Glutarate. 5-Oxopentanoate + NAD+ + H2O <=> Glutarate + NADH + H+ (R02401, EC 1.2.1.20). Catalysed by succinate-semialdehyde dehydrogenase / glutarate-semialdehyde dehydrogenase: J5A65_07680.
* Enzyme N6-(dihydrolipoyl)lysine => Enzyme N6-(lipoyl)lysine. Enzyme N6-(dihydrolipoyl)lysine + NAD+ <=> Enzyme N6-(lipoyl)lysine + NADH + H+ (R07618, EC 1.8.1.4). Catalysed by dihydrolipoyl dehydrogenase: J5A65_05390, lpdA (J5A65_07555), lpdA (J5A65_11715).
* Cadaverine => 5-Aminopentanal. Cadaverine + 2-Oxoglutarate <=> 5-Aminopentanal + L-Glutamate (R12214, EC 2.6.1.82). Catalysed by putrescine aminotransferase: J5A65_13390.
* (2R,5S)-2,5-Diaminohexanoate <=> 2-Amino-5-oxohexanoate. (2R,5S)-2,5-Diaminohexanoate + H2O + NAD+ <=> 2-Amino-5-oxohexanoate + Ammonia + NADH + H+ (R04687, EC 1.4.1.12). Catalysed by 2,4-diaminopentanoate dehydrogenase: J5A65_10535.
* (2R,5S)-2,5-Diaminohexanoate <=> 2-Amino-5-oxohexanoate. (2R,5S)-2,5-Diaminohexanoate + H2O + NADP+ <=> 2-Amino-5-oxohexanoate + Ammonia + NADPH + H+ (R04688, EC 1.4.1.12). Catalysed by 2,4-diaminopentanoate dehydrogenase: J5A65_10535.

This pathway is Lysine degradation - Arachnia rubra.
KEGG pathway arub00310
Class: Metabolism > Amino acid metabolism
